Pathway: Nicotinate and nicotinamide metabolism - Nilaparvata lugens (brown planthopper)
KEGG pathway nlu00760
Organism: Nilaparvata lugens (brown planthopper) (Eukaryotes > Animals > Insects > other Insecta)
The steps and any description are KEGG's general ones. This genome's genes are matched to them by orthology.
Class: Metabolism > Metabolism of cofactors and vitamins

[Reactions]
* Nicotinate D-ribonucleotide <=> Deamino-NAD+. ATP + Nicotinate D-ribonucleotide <=> Diphosphate + Deamino-NAD+ (R03005, EC 2.7.7.1, 2.7.7.18). Catalysed by nicotinamide mononucleotide adenylyltransferase: Nmnat (111051543).
* Deamino-NAD+ => NAD+. ATP + Deamino-NAD+ + L-Glutamine + H2O <=> AMP + Diphosphate + NAD+ + L-Glutamate (R00257, EC 6.3.5.1). Catalysed by NAD+ synthase (glutamine-hydrolysing): Nadsyn (111054897).
* Nicotinate D-ribonucleotide <=> Nicotinate. Nicotinate D-ribonucleotide + Diphosphate + ADP + Orthophosphate <=> Nicotinate + 5-Phospho-alpha-D-ribose 1-diphosphate + ATP + H2O + H+ (R01724, EC 6.3.4.21). Catalysed by nicotinate phosphoribosyltransferase: Naprt (111046435).
* Nicotinate D-ribonucleotide => Nicotinate D-ribonucleoside. Nicotinate D-ribonucleotide + H2O <=> Nicotinate D-ribonucleoside + Orthophosphate (R03346, EC 3.1.3.5). Catalysed by 5'-nucleotidase: Nt5b (111054526), 111056372; 5'-nucleotidase: 111053791, 111058258.
* Nicotinate D-ribonucleoside <=> Nicotinate. Nicotinate D-ribonucleoside + Orthophosphate <=> Nicotinate + alpha-D-Ribose 1-phosphate + H+ (R02295, EC 2.4.2.1). Catalysed by purine-nucleoside phosphorylase: 111047307.
* Nicotinate D-ribonucleoside => Nicotinate D-ribonucleotide. Nicotinate D-ribonucleotide + ADP <=> Nicotinate D-ribonucleoside + ATP (R03347, EC 2.7.1.173). Catalysed by nicotinamide/nicotinate riboside kinase: 111048734.
* NAD+ => Nicotinamide. NAD+ + H2O <=> Nicotinamide + ADP-ribose (R00102, EC 3.2.2.6). Catalysed by NAD(+) hydrolase SARM1: Sarm (111061661).
* Nicotinamide D-ribonucleotide <=> NAD+. ATP + Nicotinamide D-ribonucleotide <=> Diphosphate + NAD+ (R00137, EC 2.7.7.1, 2.7.7.18). Catalysed by nicotinamide mononucleotide adenylyltransferase: Nmnat.
* NAD+ => NADP+. ATP + NAD+ <=> ADP + NADP+ (R00104, EC 2.7.1.23). Catalysed by NAD+ kinase: Nadk2 (111061625), 111050628.
* NAD+ => Nicotinamide. NAD+ + Histone N6-acetyl-L-lysine + H2O <=> Nicotinamide + Histone-L-lysine + O-Acetyl-ADP-ribose + H+ (R10633, EC 2.3.1.286). Catalysed by NAD-dependent protein deacetylase sirtuin 1: Sirt1 (111062070); NAD-dependent protein deacetylase sirtuin 2: Sirt2 (111044349); NAD-dependent protein deacetylase/lipoamidase sirtuin 4: Sirt4 (111056564); NAD-dependent protein deacetylase sirtuin 6: Sirt6 (111058191); NAD-dependent protein deacetylase sirtuin 7: Sirt7 (111058155).
* NAD+ => Nicotinamide. NAD+ + Protein N6-acetyl-L-lysine + H2O <=> Nicotinamide + Protein lysine + O-Acetyl-ADP-ribose + H+ (R10634, EC 2.3.1.286). Catalysed by NAD-dependent protein deacetylase sirtuin 1: Sirt1; NAD-dependent protein deacetylase sirtuin 2: Sirt2; NAD-dependent protein deacetylase/lipoamidase sirtuin 4: Sirt4; NAD-dependent protein deacetylase sirtuin 6: Sirt6; NAD-dependent protein deacetylase sirtuin 7: Sirt7.
* NAD+ <=> NADP+. NADPH + NAD+ + H+ <=> NADP+ + NADH + H+ (R13176, EC 7.1.1.1). Catalysed by proton-translocating NAD(P)+ transhydrogenase: 111052355.
* Nicotinamide D-ribonucleotide => Nicotinamide-beta-riboside. Nicotinamide D-ribonucleotide + H2O <=> Nicotinamide-beta-riboside + Orthophosphate (R02323, EC 3.1.3.5). Catalysed by 5'-nucleotidase: Nt5b, 111056372; 5'-nucleotidase: 111053791, 111058258.
* Nicotinamide-beta-riboside <=> Nicotinamide. Nicotinamide-beta-riboside + Orthophosphate <=> Nicotinamide + alpha-D-Ribose 1-phosphate (R02294, EC 2.4.2.1). Catalysed by purine-nucleoside phosphorylase: 111047307.
* Nicotinamide-beta-riboside => Nicotinamide D-ribonucleotide. ATP + Nicotinamide-beta-riboside <=> ADP + Nicotinamide D-ribonucleotide (R02324, EC 2.7.1.22). Catalysed by nicotinamide/nicotinate riboside kinase: 111048734.
